# Glutathione metabolism - Paraphotobacterium marinum
KEGG pathway pmai00480
Organism: Paraphotobacterium marinum (Prokaryotes > Bacteria > other Gammaproteobacteria > Paraphotobacterium)
Derived from the reference map by orthology, which does not show that the pathway is active here.
Class: Metabolism > Metabolism of other amino acids

[Glutathione biosynthesis, glutamate => glutathione (module M00118, complete in this genome)]
(1) L-Glutamate => gamma-L-Glutamyl-L-cysteine. ATP + L-Glutamate + L-Cysteine <=> ADP + Orthophosphate + gamma-L-Glutamyl-L-cysteine (R00894, EC 6.3.2.2). Catalysed by glutamate---cysteine ligase: CF386_01625.
(2) gamma-L-Glutamyl-L-cysteine => Glutathione. ATP + gamma-L-Glutamyl-L-cysteine + Glycine <=> ADP + Orthophosphate + Glutathione (R00497, EC 6.3.2.3). Catalysed by glutathione synthase: CF386_01890.

[Further reactions]
  5-Oxoproline => L-Glutamate. ATP + 5-Oxoproline + 2 H2O <=> ADP + Orthophosphate + L-Glutamate (R00251, EC 3.5.2.9). Catalysed by 5-oxoprolinase (ATP-hydrolysing) subunit A: CF386_10420.
  NADPH + Glutathione disulfide => NADP+ + Glutathione. 2 Glutathione + NADP+ <=> Glutathione disulfide + NADPH + H+ (R00115, EC 1.8.1.7). Catalysed by glutathione reductase (NADPH): CF386_02985.
  Cys-Gly => Glycine + L-Cysteine. Cys-Gly + H2O <=> L-Cysteine + Glycine (R00899, EC 3.4.11.1, 3.4.11.2, 3.4.11.23, 3.4.13.-). Catalysed by leucyl aminopeptidase: CF386_11690; aminopeptidase N: CF386_06925; dipeptidase D: CF386_05410; PepB aminopeptidase: CF386_05195.
  RX + Glutathione => R-S-Glutathione. RX + Glutathione <=> Halide + R-S-Glutathione (R03522, EC 2.5.1.18). Catalysed by glutathione S-transferase: CF386_11610.
  R-S-Cysteinylglycine => S-Substituted L-cysteine + Glycine. R-S-Cysteinylglycine + H2O <=> S-Substituted L-cysteine + Glycine (R04951, EC 3.4.11.1, 3.4.11.2, 3.4.11.23, 3.4.13.-). Catalysed by leucyl aminopeptidase: CF386_11690; aminopeptidase N: CF386_06925; dipeptidase D: CF386_05410; PepB aminopeptidase: CF386_05195.
  Glutathione => Glutathione disulfide. 2 Glutathione + ROOH <=> Glutathione disulfide + H2O + ROH (R12578, EC 1.11.1.27). Catalysed by glutathione-dependent peroxiredoxin: CF386_12530.
  NADP+ => NADPH. Isocitrate + NADP+ <=> 2-Oxoglutarate + CO2 + NADPH + H+ (R00267, EC 1.1.1.42). Catalysed by isocitrate dehydrogenase: CF386_00590.

[Modules complete in this genome]
  Glutathione biosynthesis, glutamate => glutathione (M00118)
